Pathway: B cell receptor signaling pathway - Macaca mulatta (rhesus monkey)
KEGG pathway mcc04662
Organism: Macaca mulatta (rhesus monkey) (Eukaryotes > Animals > Mammals > Primates)
The steps and any description are KEGG's general ones. This genome's genes are matched to them by orthology.
Class: Organismal Systems > Immune system

B cells are an important component of adaptive immunity. They produce and secrete millions of different antibody molecules, each of which recognizes a different (foreign) antigen. The B cell receptor (BCR) is an integral membrane protein complex that is composed of two immunoglobulin (Ig) heavy chains, two Ig light chains and two heterodimers of Ig-alpha and Ig-beta. After BCR ligation by antigen, three main protein tyrosine kinases (PTKs) -the SRC-family kinase LYN, SYK and the TEC-family kinase BTK- are activated. Phosphatidylinositol 3-kinase (PI3K) and phospholipase C-gamma 2 (PLC-gamma 2) are important downstream effectors of BCR signalling. This signalling ultimately results in the expression of immediate early genes that further activate the expression of other genes involved in B cell proliferation, differentiation and Ig production as well as other processes.

## Interactions and regulation (reference wiring, genes placed by orthology)
  106996003 [IGH] group (106996003 [IGH], 106999628 [IGH], 114675805 [IGH], 114679736 [IGH], 714419 [IGH], 720452 [IGH], 720904 [IGH], 720935 [IGH], 720985 [IGH], 721002 [IGH], 721083 [IGH], 722278 [IGH]) activates LYN.
  LYN phosphorylates CD79A, CD79B, BTK, SYK and CD19.
  LYN activates DAPP1 by phosphorylation.
  LYN activates BANK1.
  SYK phosphorylates BLNK and PLCG2.
  SYK activates PIK3AP1 by phosphorylation.
  BLNK binds BTK and GRB2.
  BTK phosphorylates PLCG2.
  PLCG2 binds BLNK.
  PLCG2 is linked to RASGRP3 and PRKCB via Diacylglycerol.
  PLCG2 activates D-myo-Inositol 1,4,5-trisphosphate.
  PRKCB activates CARD11 by phosphorylation.
  RASGRP3 activates HRAS/KRAS/NRAS.
  HRAS/KRAS/NRAS acts indirectly on FOS/JUN.
  HRAS/KRAS/NRAS activates RAF1.
  RAF1 activates MAP2K1/MAP2K2 by phosphorylation.
  MAP2K1/MAP2K2 activates MAPK1/MAPK3 by phosphorylation.
  MAPK1/MAPK3 activates FOS/JUN by phosphorylation.
  GRB2 binds SOS2/SOS1.
  SOS2/SOS1 activates RASGRP3.
  PIK3AP1 binds PIK3CA group (PIK3CA, PIK3CD, PIK3CB, PIK3R1, PIK3R3, PIK3R2).
  PIK3CA group is linked to AKT1/AKT2/AKT3 via Phosphatidylinositol-3,4,5-trisphosphate.
  AKT1/AKT2/AKT3 inhibits GSK3B by phosphorylation.
  AKT1/AKT2/AKT3 phosphorylates the complex of IKBKB + IKBKG + CHUK.
  DAPP1 activates RAC1/RAC2/RAC3.
  BANK1 binds PLCG2.
  CD19 activates PIK3CA group and VAV1/VAV3/VAV2.
  PTPN6 binds LILRA6 group (LILRA6, LILRA5, LILRB3, LILRB4, LILRA3, LILRB1, LILRA2, LILRA1, LILRA4, 100424418 [LILR], 106992276 [LILR], 106995758 [LILR], 695256 [LILR], 718403 [LILR], 722780 [LILR]), CD22/114675574 [CD22] and CD72.
  PTPN6 inhibits BTK and SYK by dephosphorylation.
  BLK binds BANK1.
  BLK activates PLCG2 by phosphorylation.
  VAV1/VAV3/VAV2 binds BLNK.
  VAV1/VAV3/VAV2 activates RAC1/RAC2/RAC3.
  Calcium cation activates PPP3CB group (PPP3CB, PPP3CC, PPP3CA, PPP3R1, PPP3R2).
  PPP3CB group dephosphorylates NFATC2/NFATC1/NFATC3.
  INPP5D/INPPL1 binds FCGR2B.
  INPP5D/INPPL1 inhibits Phosphatidylinositol-3,4,5-trisphosphate by dephosphorylation.
  The complex of MALT1 + BCL10 + CARD11 activates IKBKG by ubiquitination.
  IKBKB phosphorylates NFKBIB/NFKBIA/NFKBIE.
  NFKBIB/NFKBIA/NFKBIE dissociates from NFKB1/RELA.

## Genes
  VAV1 (100424246): proto-oncogene vav isoform X1 [K05730]
  100424418: leukocyte immunoglobulin-like receptor [K06512]
  CD72 (100427076): B-cell differentiation antigen CD72 isoform X1 [K06504]
  PPP3R1 (100428682): calcineurin subunit B type 1 isoform X3 [K06268]
  LILRA6 (100429193): leukocyte immunoglobulin-like receptor [K06512]
  LILRA5 (100429845): leukocyte immunoglobulin-like receptor subfamily A member 5 [K06512]
  106992276: leukocyte immunoglobulin-like receptor [K06512]
  LILRB3 (106992409): LOW QUALITY PROTEIN: leukocyte immunoglobulin-like receptor subfamily B member 3 [K06512]
  CD22 (106994739): B-cell receptor CD22 isoform X1 [K06467]
  106995758: leukocyte immunoglobulin-like receptor [K06512]
  106996003: immunoglobulin heavy chain [K06856]
  106999628: immunoglobulin heavy chain [K06856]
  114675574: LOW QUALITY PROTEIN: B-cell receptor CD22-like [K06467]
  114675805: immunoglobulin heavy chain [K06856]
  114679736: immunoglobulin heavy chain [K06856]
  PPP3R2 (574258): calcineurin subunit B type 2 [K06268]
  LILRB4 (692336): leukocyte immunoglobulin-like receptor subfamily B member 4 precursor [K06512]
  LILRA3 (692337): leukocyte immunoglobulin-like receptor subfamily A member 3 precursor [K06512]
  LILRA6 (692338): leukocyte immunoglobulin-like receptor subfamily A member 6 precursor [K06512]
  LILRB1 (692340): LOW QUALITY PROTEIN: leukocyte immunoglobulin-like receptor subfamily B member 1 [K06512]
  LILRA2 (692341): leukocyte immunoglobulin-like receptor subfamily A member 2 precursor [K06512]
  LILRA1 (692342): leukocyte immunoglobulin-like receptor subfamily A member 1 [K06512]
  VAV3 (694685): guanine nucleotide exchange factor VAV3 isoform X2 [K05730]
  RAF1 (694725): RAF proto-oncogene serine/threonine-protein kinase [K04366; EC 2.7.11.1]
  NFKBIB (694844): NF-kappa-B inhibitor beta [K02581]
  LILRA4 (695197): leukocyte immunoglobulin-like receptor subfamily A member 4 isoform X1 [K06512]
  695256: leukocyte immunoglobulin-like receptor [K06512]
  NFKBIA (695335): NF-kappa-B inhibitor alpha [K04734]
  MALT1 (696354): mucosa-associated lymphoid tissue lymphoma translocation protein 1 isoform X1 [K07369; EC 3.4.22.-]
  RAC2 (696709): ras-related C3 botulinum toxin substrate 2 [K07860]
  BLK (696892): tyrosine-protein kinase Blk isoform X1 [K08890; EC 2.7.10.2]
  IFITM1 (697687): interferon-induced transmembrane protein 1 isoform X2 [K19831]
  AKT1 (697747): RAC-alpha serine/threonine-protein kinase [K04456; EC 2.7.11.1]
  NFATC1 (698089): nuclear factor of activated T-cells, cytoplasmic 1 isoform X2 [K04446]
  LYN (698553): tyrosine-protein kinase Lyn isoform X1 [K05854; EC 2.7.10.2]
  MAPK1 (698569): mitogen-activated protein kinase 1 [K04371; EC 2.7.11.24]
  HRAS (698830): GTPase HRas [K02833]
  PIK3R1 (698996): phosphatidylinositol 3-kinase regulatory subunit alpha [K02649]
  AKT2 (700591): RAC-beta serine/threonine-protein kinase [K04456; EC 2.7.11.1]
  PRKCB (701195): protein kinase C beta type [K19662; EC 2.7.11.13]
  IKBKG (701237): NF-kappa-B essential modulator isoform X1 [K07210]
  GRB2 (702041): growth factor receptor-bound protein 2 [K04364]
  FOS (702077): proto-oncogene c-Fos [K04379]
  NFATC3 (702390): nuclear factor of activated T-cells, cytoplasmic 3 isoform X2 [K04446, K17333]
  NFKBIE (702498): LOW QUALITY PROTEIN: NF-kappa-B inhibitor epsilon [K05872]
  BTK (703000): tyrosine-protein kinase BTK isoform X2 [K07370; EC 2.7.10.2]
  SYK (704102): tyrosine-protein kinase SYK [K05855; EC 2.7.10.2]
  BLNK (704363): B-cell linker protein isoform X2 [K07371]
  IKBKB (704683): inhibitor of nuclear factor kappa-B kinase subunit beta [K07209; EC 2.7.11.10]
  CD81 (704961): CD81 antigen [K06508]
  PIK3AP1 (705017): phosphoinositide 3-kinase adapter protein 1 [K12230]
  CD19 (705211): B-lymphocyte antigen CD19 isoform X3 [K06465]
  SOS2 (705601): son of sevenless homolog 2 [K03099]
  PPP3CB (706955): serine/threonine-protein phosphatase 2B catalytic subunit beta isoform isoform X7 [K04348; EC 3.1.3.16]
  RASGRP3 (707225): ras guanyl-releasing protein 3 [K12362]
  PIK3R3 (707310): phosphatidylinositol 3-kinase regulatory subunit gamma [K02649]
  KRAS (707977): GTPase KRas [K07827]
  PPP3CC (708233): serine/threonine-protein phosphatase 2B catalytic subunit gamma isoform isoform X2 [K04348; EC 3.1.3.16]
  MAPK3 (708938): mitogen-activated protein kinase 3 isoform X1 [K04371; EC 2.7.11.24]
  DAPP1 (709038): dual adapter for phosphotyrosine and 3-phosphotyrosine and 3-phosphoinositide isoform X1 [K12229]
  NRAS (709089): GTPase NRas [K07828]
  709095: interferon-induced transmembrane protein 1 [K19831]
  CHUK (709511): inhibitor of nuclear factor kappa-B kinase subunit alpha isoform X3 [K04467; EC 2.7.11.10]
  PPP3CA (709773): serine/threonine-protein phosphatase 2B catalytic subunit alpha isoform [K04348; EC 3.1.3.16]
  PIK3CA (709959): phosphatidylinositol 4,5-bisphosphate 3-kinase catalytic subunit alpha isoform [K00922; EC 2.7.1.153]
  BANK1 (710040): B-cell scaffold protein with ankyrin repeats isoform X1 [K26239]
  NFKB1 (710324): nuclear factor NF-kappa-B p105 subunit [K02580]
  MAP2K1 (710415): dual specificity mitogen-activated protein kinase kinase 1 [K04368; EC 2.7.12.2]
  PIK3CD (710552): phosphatidylinositol 4,5-bisphosphate 3-kinase catalytic subunit delta isoform isoform X1 [K00922; EC 2.7.1.153]
  NFATC2 (710601): nuclear factor of activated T-cells, cytoplasmic 2 isoform X1 [K04446, K17332]
  GSK3B (713114): glycogen synthase kinase-3 beta isoform X1 [K03083; EC 2.7.11.26]
  VAV2 (713227): guanine nucleotide exchange factor VAV2 [K05730]
  SOS1 (713777): son of sevenless homolog 1 isoform X1 [K03099]
  PLCG2 (714173): 1-phosphatidylinositol 4,5-bisphosphate phosphodiesterase gamma-2 isoform X1 [K05859; EC 3.1.4.11]
  CR2 (714202): complement receptor type 2 isoform X1 [K04012]
  PTPN6 (714374): tyrosine-protein phosphatase non-receptor type 6 isoform X1 [K05697; EC 3.1.3.48]
  714419: immunoglobulin heavy chain [K06856]
  AKT3 (714717): RAC-gamma serine/threonine-protein kinase [K04456; EC 2.7.11.1]
  CARD11 (714728): caspase recruitment domain-containing protein 11 isoform X1 [K07367]
  BCL10 (714869): B-cell lymphoma/leukemia 10 [K07368]
  RELA (715919): transcription factor p65 isoform X1 [K04735]
  PIK3CB (716098): phosphatidylinositol 4,5-bisphosphate 3-kinase catalytic subunit beta isoform isoform X1 [K00922; EC 2.7.1.153]
  JUN (716452): transcription factor AP-1 [K04448]
  RAC1 (717755): ras-related C3 botulinum toxin substrate 1 isoform X1 [K04392]
  INPP5D (717832): phosphatidylinositol 3,4,5-trisphosphate 5-phosphatase 1 isoform X1 [K03084; EC 3.1.3.86]
  CD79B (718218): B-cell antigen receptor complex-associated protein beta chain precursor [K06507]
  718403: leukocyte immunoglobulin-like receptor [K06512]
  INPPL1 (718421): phosphatidylinositol 3,4,5-trisphosphate 5-phosphatase 2 [K15909; EC 3.1.3.86]
  RAC3 (719305): ras-related C3 botulinum toxin substrate 3 isoform X1 [K07861]
  PIK3R2 (719367): phosphatidylinositol 3-kinase regulatory subunit beta [K02649]
  FCGR2B (720009): low affinity immunoglobulin gamma Fc region receptor II-b isoform 1 precursor [K12560]
  720452: immunoglobulin heavy chain [K06856]
  720904: immunoglobulin heavy chain [K06856]
  720935: immunoglobulin heavy chain [K06856]
  720985: immunoglobulin heavy chain [K06856]
  721002: immunoglobulin heavy chain [K06856]
  721083: immunoglobulin heavy chain [K06856]
  MAP2K2 (721821): dual specificity mitogen-activated protein kinase kinase 2 isoform X1 [K04369; EC 2.7.12.2]
  CD79A (722190): B-cell antigen receptor complex-associated protein alpha chain isoform X1 [K06506]
  722278: immunoglobulin heavy chain [K06856]
  722780: leukocyte immunoglobulin-like receptor [K06512]

## Compounds on the reference map, across all species
Calcium cation; Diacylglycerol; D-myo-Inositol 1,4,5-trisphosphate; Phosphatidylinositol-3,4,5-trisphosphate

## Related pathways
  MAPK signaling pathway; Calcium signaling pathway; NF-kappa B signaling pathway; Ubiquitin mediated proteolysis; PI3K-Akt signaling pathway; Complement and coagulation cascades; Regulation of actin cytoskeleton

## References
  Niiro H and Clark EA. Regulation of B-cell fate by antigen-receptor signals. Nat Rev Immunol 2:945-56 (2002) doi:10.1038/nri955
  Kurosaki T. Genetic analysis of B cell antigen receptor signaling. Annu Rev Immunol 17:555-92 (1999) doi:10.1146/annurev.immunol.17.1.555
  Nitschke L. The role of CD22 and other inhibitory co-receptors in B-cell activation. Curr Opin Immunol 17:290-7 (2005) doi:10.1016/j.coi.2005.03.005
  Morgan BP et al. Complement: central to innate immunity and bridging to adaptive responses. Immunol Lett 97:171-9 (2005) doi:10.1016/j.imlet.2004.11.010
  Kurosaki T. Regulation of B-cell signal transduction by adaptor proteins. Nat Rev Immunol 2:354-63 (2002) doi:10.1038/nri801
  Nitschke L and Tsubata T. Molecular interactions regulate BCR signal inhibition by CD22 and CD72. Trends Immunol 25:543-50 (2004) doi:10.1016/j.it.2004.08.002
  Jumaa H et al. B cell signaling and tumorigenesis. Annu Rev Immunol 23:415-45 (2005) doi:10.1146/annurev.immunol.23.021704.115606
  Rickert RC. Regulation of B lymphocyte activation by complement C3 and the B cell coreceptor complex. Curr Opin Immunol 17:237-43 (2005) doi:10.1016/j.coi.2005.03.001
  Zouali M and Sarmay G. B lymphocyte signaling pathways in systemic autoimmunity: implications for pathogenesis and treatment. Arthritis Rheum 50:2730-41 (2004) doi:10.1002/art.20487
  Chiles TC. Regulation and function of cyclin D2 in B lymphocyte subsets. J Immunol 173:2901-7 (2004) doi:10.4049/jimmunol.173.5.2901
  Allam A and Marshall AJ. Role of the adaptor proteins Bam32, TAPP1 and TAPP2 in lymphocyte activation. Immunol Lett 97:7-17 (2005) doi:10.1016/j.imlet.2004.09.019
  Gold MR. To make antibodies or not: signaling by the B-cell antigen receptor. Trends Pharmacol Sci 23:316-24 (2002) doi:10.1016/S0165-6147(02)02045-X
  Fu C et al. BLNK: a central linker protein in B cell activation. Immunity 9:93-103 (1998) PMID:9697839
  Okada T et al. BCAP: the tyrosine kinase substrate that connects B cell receptor to phosphoinositide 3-kinase activation. Immunity 13:817-27 (2000) doi:10.1016/S1074-7613(00)00079-0
  Shinohara H et al. IkappaB kinase beta-induced phosphorylation of CARMA1 contributes to CARMA1 Bcl10 MALT1 complex formation in B cells. J Exp Med 204:3285-93 (2007) doi:10.1084/jem.20070379
